Organism: Pan paniscus
Source: Rat Genome Database Pathway Ontology annotations
Evidence codes: ISO sequence orthology

Genes annotated directly: ISO from SMPDB (22):
FDFT1, SC5D, HSD17B7, DHCR24, LIPA, ACAT2, EBP, CYP51A1, MSMO1, HMGCR, TM7SF2, SOAT1, SQLE, IDI1, NSDHL, GGPS1, MVD, PMVK, HMGCS1, FDPS, MVK, LSS

Pathway: ibandronate pharmacodynamics pathway
The pathway of ibandronate-target interaction and of the biochemical or physiological responses to drug. Ibandronate is a nitrogenous bisphosphonate drug used to treat bone diseases. Genetic variations can cause differences in the response of the organism to the drug.
Identifier: PW:0002002
Parent terms: is a ibandronate drug pathway
